Murein Recycling in Colwellia chukchiensis CGMCC1 9127
Subsystem of EMBL GEMs Colwellia chukchiensis CGMCC1 9127, a genome-scale metabolic model of Colwellia chukchiensis CGMCC1 9127. It holds 25 reactions and 18 genes.
The model file names no subsystems; reactions are grouped by the subsystem or pathway that their identifiers have in BiGG, VMH, KEGG or MetaCyc, so a group may be only a fragment of its pathway.

1. L-alanyl-gamma-L-glutamate peptidase (LALGP), EC 3.4.13.18
   L-alanine-L-glutamate + H2O => L-Alanine + L-Glutamate  (cytosol)
   Genes: WP_085285510.1

2. Murein D,D-endopeptidase (murein4px4px4p) (periplasm) (MDDEP4pp)
   H2O + Three disacharide linked murein units (tetrapeptide crosslinked tetrapeptide (A2pm->D-ala) & tetrapeptide corsslinked tetrapeptide (A2pm->D-ala)) (middle of chain) => Three disacharide linked murein units (tetrapeptide crosslinked tetrapeptide (A2pm->D-ala), one uncrosslinked tetrapaptide) (middle of chain)  (periplasm)

3. Murein lytic transglycosylase (murein4px4p4p) (periplasm) (MLTGY4pp)
   Three disacharide linked murein units (tetrapeptide crosslinked tetrapeptide (A2pm->D-ala), one uncrosslinked tetrapaptide) (middle of chain) => N-Acetyl-D-glucosamine(anhydrous)N-Acetylmuramyl-tetrapeptide + Two disacharide linked murein units, tetrapeptide corsslinked tetrapeptide (A2pm->D-ala) (middle of chain)  (periplasm)
   Genes: WP_085284558.1 or WP_085285245.1 or WP_085285321.1 or WP_085285546.1 or WP_085285844.1

4. GlcNAc-anhMurNAc tetrapeptide transport in via proton symport (periplasm) (AGM4Pt2pp)
   N-Acetyl-D-glucosamine(anhydrous)N-Acetylmuramyl-tetrapeptide [periplasm] + H+ [periplasm] => N-Acetyl-D-glucosamine(anhydrous)N-Acetylmuramyl-tetrapeptide [cytosol] + H+ [cytosol]
   Genes: WP_085283849.1

5. N-Acetyl-D-glucosamine(anhydrous)N-Acetylmuramyl-tetrapeptide amidase (AGM4PA)
   N-Acetyl-D-glucosamine(anhydrous)N-Acetylmuramyl-tetrapeptide + H2O => L-alanine-D-glutamate-meso-2,6-diaminoheptanedioate-D-alanine + N-Acetyl-D-glucosamine(anhydrous)N-Acetylmuramic acid  (cytosol)
   Genes: WP_085284498.1

6. UDP-N-acetylmuramate:L-alanyl-gamma-D-glutamyl-meso-diaminopimelate-D-alanine ligase (UM4PL)
   L-alanine-D-glutamate-meso-2,6-diaminoheptanedioate-D-alanine + ATP + UDP-N-acetylmuramate => ADP + H+ + Phosphate + UDP-N-acetylmuramoyl-L-alanyl-D-gamma-glutamyl-meso-2,6-diaminopimelate-D-alanine  (cytosol)
   Genes: WP_085285450.1

7. UDP-N-acetylmuramoyl-L-alanyl-D-gamma-glutamyl-meso-2,6-diaminopimelate-D-alanine L,D-carboxypeptidase (UM4PCP)
   H2O + UDP-N-acetylmuramoyl-L-alanyl-D-gamma-glutamyl-meso-2,6-diaminopimelate-D-alanine => D-Alanine + UDP-N-acetylmuramoyl-L-alanyl-D-gamma-glutamyl-meso-2,6-diaminopimelate  (cytosol)

8. N-Acetyl-D-glucosamine(anhydrous)N-Acetylmuramyl beta -1,4-N-acetylglucosaminidase (AGMH)
   N-Acetyl-D-glucosamine(anhydrous)N-Acetylmuramic acid + H2O => N-Acetyl-D-glucosamine + 1,6-anhydrous-N-Acetylmuramate  (cytosol)
   Genes: WP_085286120.1

9. N-acetylglucosamine kinase (ACGAMK), EC 2.7.1.59
   N-Acetyl-D-glucosamine + ATP => N-Acetyl-D-glucosamine 6-phosphate + ADP + H+  (cytosol)

10. 1,6-anhydrous-N-Acetylmuramate kinase (ANHMK)
   1,6-anhydrous-N-Acetylmuramate + ATP + H2O => N-acetylmuramate 6-phosphate + ADP + H+  (cytosol)
   Genes: WP_085284340.1

11. N-Acetyl-D-glucosamine(anhydrous)N-Acetylmuramyl-tetrapeptide beta -1,4-N-acetylglucosaminidase (AGM4PH)
   N-Acetyl-D-glucosamine(anhydrous)N-Acetylmuramyl-tetrapeptide + H2O => N-Acetyl-D-glucosamine + 1,6-anhydrous-N-Acetylmuramyl-tetrapeptide  (cytosol)
   Genes: WP_085286120.1

12. Anhydrous-N-Acetylmuramyl-tetrapeptide amidase (AM4PA)
   1,6-anhydrous-N-Acetylmuramyl-tetrapeptide + H2O => L-alanine-D-glutamate-meso-2,6-diaminoheptanedioate-D-alanine + 1,6-anhydrous-N-Acetylmuramate  (cytosol)
   Genes: WP_085284498.1

13. Murein D,D-endopeptidase (murein4px4p) (periplasm) (MDDEP1pp)
   H2O + Two disacharide linked murein units, tetrapeptide corsslinked tetrapeptide (A2pm->D-ala) (middle of chain) => Two linked disacharide tetrapeptide murein units (uncrosslinked, middle of chain)  (periplasm)

14. Murein lytic transglycosylase (murein4p4p) (periplasm) (MLTGY1pp)
   Two linked disacharide tetrapeptide murein units (uncrosslinked, middle of chain) => 2 N-Acetyl-D-glucosamine(anhydrous)N-Acetylmuramyl-tetrapeptide  (periplasm)
   Genes: WP_085284558.1 or WP_085285245.1 or WP_085285321.1 or WP_085285546.1 or WP_085285844.1

15. Murein L,D-endopeptidase (murein5px3p) (periplasm) (MLDEP2pp)
   H2O + Two disacharide linked murein units, pentapeptide corsslinked tripeptide (A2pm->A2pm) (middle of chain) => Two linked disacharide pentapeptide and tripeptide murein units (uncrosslinked, middle of chain)  (periplasm)
   Genes: WP_085284137.1 or WP_085284486.1 or WP_085284639.1 or WP_085284776.1 or WP_085284820.1 or WP_085285993.1

16. Murein lytic transglycosylase (murein4p3p) (periplasm) (MLTGY2pp)
   Two linked disacharide tetrapeptide and tripeptide murein units (uncrosslinked, middle of chain) => N-Acetyl-D-glucosamine(anhydrous)N-Acetylmuramyl-tripeptide + N-Acetyl-D-glucosamine(anhydrous)N-Acetylmuramyl-tetrapeptide  (periplasm)
   Genes: WP_085284558.1 or WP_085285245.1 or WP_085285321.1 or WP_085285546.1 or WP_085285844.1

17. N-Acetyl-D-glucosamine(anhydrous)N-Acetylmuramyl-tripeptide amidase (periplasm) (AGM3PApp)
   N-Acetyl-D-glucosamine(anhydrous)N-Acetylmuramyl-tripeptide + H2O => L-alanine-D-glutamate-meso-2,6-diaminoheptanedioate + N-Acetyl-D-glucosamine(anhydrous)N-Acetylmuramic acid  (periplasm)
   Genes: WP_085283928.1

18. Tripeptide (LalaDgluMdap) transport via ABC system (periplasm) (3PEPTabcpp)
   ATP [cytosol] + H2O [cytosol] + L-alanine-D-glutamate-meso-2,6-diaminoheptanedioate [periplasm] => L-alanine-D-glutamate-meso-2,6-diaminoheptanedioate [cytosol] + ADP [cytosol] + H+ [cytosol] + Phosphate [cytosol]

19. UDP-N-acetylmuramate:L-alanyl-gamma-D-glutamyl-meso-diaminopimelate ligase (UM3PL)
   L-alanine-D-glutamate-meso-2,6-diaminoheptanedioate + ATP + UDP-N-acetylmuramate => ADP + H+ + Phosphate + UDP-N-acetylmuramoyl-L-alanyl-D-gamma-glutamyl-meso-2,6-diaminopimelate  (cytosol)
   Genes: WP_085285450.1

20. GlcNAc-anhMurNAc transport in via proton symport (periplasm) (AGMt2pp)
   N-Acetyl-D-glucosamine(anhydrous)N-Acetylmuramic acid [periplasm] + H+ [periplasm] => N-Acetyl-D-glucosamine(anhydrous)N-Acetylmuramic acid [cytosol] + H+ [cytosol]
   Genes: WP_085283849.1

21. GlcNAc-anhMurNAc tripeptide transport in via proton symport (periplasm) (AGM3Pt2pp)
   N-Acetyl-D-glucosamine(anhydrous)N-Acetylmuramyl-tripeptide [periplasm] + H+ [periplasm] => N-Acetyl-D-glucosamine(anhydrous)N-Acetylmuramyl-tripeptide [cytosol] + H+ [cytosol]
   Genes: WP_085283849.1

22. N-Acetyl-D-glucosamine(anhydrous)N-Acetylmuramyl-tripeptide amidase (AGM3PA)
   N-Acetyl-D-glucosamine(anhydrous)N-Acetylmuramyl-tripeptide + H2O => L-alanine-D-glutamate-meso-2,6-diaminoheptanedioate + N-Acetyl-D-glucosamine(anhydrous)N-Acetylmuramic acid  (cytosol)
   Genes: WP_085284498.1

23. N-Acetyl-D-glucosamine(anhydrous)N-Acetylmuramyl-tripeptide beta -1,4-N-acetylglucosaminidase (AGM3PH)
   N-Acetyl-D-glucosamine(anhydrous)N-Acetylmuramyl-tripeptide + H2O => N-Acetyl-D-glucosamine + 1,6-anhydrous-N-Acetylmuramyl-tripeptide  (cytosol)
   Genes: WP_085286120.1

24. Anhydrous-N-Acetylmuramyl-tripeptide amidase (AM3PA)
   1,6-anhydrous-N-Acetylmuramyl-tripeptide + H2O => L-alanine-D-glutamate-meso-2,6-diaminoheptanedioate + 1,6-anhydrous-N-Acetylmuramate  (cytosol)
   Genes: WP_085284498.1

25. Murein lytic transglycosylase (murein3p3p) (periplasm) (MLTGY3pp)
   Two linked disacharide tripeptide murein units (uncrosslinked, middle of chain) => 2 N-Acetyl-D-glucosamine(anhydrous)N-Acetylmuramyl-tripeptide  (periplasm)
   Genes: WP_085284558.1 or WP_085285245.1 or WP_085285321.1 or WP_085285546.1 or WP_085285844.1

Genes: WP_085284498.1, WP_085283928.1, WP_085286120.1, WP_085283849.1, WP_085284340.1, WP_085285510.1, WP_085284137.1, WP_085284486.1, WP_085284639.1, WP_085284776.1, WP_085284820.1, WP_085285993.1, WP_085284558.1, WP_085285245.1, WP_085285321.1, WP_085285546.1, WP_085285844.1, WP_085285450.1